Pathway: Lysine biosynthesis - Spiribacter sp. 2438
KEGG pathway spiz00300
Organism: Spiribacter sp. 2438 (Prokaryotes > Bacteria > other Gammaproteobacteria > Spiribacter)
Derived from the reference map by orthology, which does not show that the pathway is active here.
Class: Metabolism > Amino acid metabolism

Lysine biosynthesis, succinyl-DAP pathway, aspartate => lysine (module M00016, complete in this genome)
1) L-Aspartate => 4-Phospho-L-aspartate. ATP + L-Aspartate <=> ADP + 4-Phospho-L-aspartate (R00480, EC 2.7.2.4). Catalysed by aspartate kinase: GJ672_04085.
2) 4-Phospho-L-aspartate => L-Aspartate 4-semialdehyde. L-Aspartate 4-semialdehyde + Orthophosphate + NADP+ <=> 4-Phospho-L-aspartate + NADPH + H+ (R02291, EC 1.2.1.11). Catalysed by aspartate-semialdehyde dehydrogenase: asd (GJ672_07315).
3) L-Aspartate 4-semialdehyde => (2S,4S)-4-Hydroxy-2,3,4,5-tetrahydrodipicolinate. L-Aspartate 4-semialdehyde + Pyruvate <=> (2S,4S)-4-Hydroxy-2,3,4,5-tetrahydrodipicolinate + H2O (R10147, EC 4.3.3.7). Catalysed by 4-hydroxy-tetrahydrodipicolinate synthase: GJ672_02150.
4) (2S,4S)-4-Hydroxy-2,3,4,5-tetrahydrodipicolinate => 2,3,4,5-Tetrahydrodipicolinate. 2,3,4,5-Tetrahydrodipicolinate + NAD+ + H2O <=> (2S,4S)-4-Hydroxy-2,3,4,5-tetrahydrodipicolinate + NADH + H+ (R04198, EC 1.17.1.8). Catalysed by 4-hydroxy-tetrahydrodipicolinate reductase: dapB (GJ672_04905). Alternatively: 2,3,4,5-Tetrahydrodipicolinate + NADP+ + H2O <=> (2S,4S)-4-Hydroxy-2,3,4,5-tetrahydrodipicolinate + NADPH + H+ (R04199, EC 1.17.1.8). Catalysed by 4-hydroxy-tetrahydrodipicolinate reductase: dapB.
5) 2,3,4,5-Tetrahydrodipicolinate => N-Succinyl-2-L-amino-6-oxoheptanedioate. Succinyl-CoA + 2,3,4,5-Tetrahydrodipicolinate + H2O <=> CoA + N-Succinyl-2-L-amino-6-oxoheptanedioate (R04365, EC 2.3.1.117). Catalysed by 2,3,4,5-tetrahydropyridine-2,6-dicarboxylate N-succinyltransferase: dapD (GJ672_04890).
6) N-Succinyl-2-L-amino-6-oxoheptanedioate <=> N-Succinyl-LL-2,6-diaminoheptanedioate. N-Succinyl-LL-2,6-diaminoheptanedioate + 2-Oxoglutarate <=> N-Succinyl-2-L-amino-6-oxoheptanedioate + L-Glutamate (R04475, EC 2.6.1.17). Catalysed by acetylornithine/N-succinyldiaminopimelate aminotransferase: GJ672_07425; N-succinyldiaminopimelate aminotransferase: dapC (GJ672_04885).
7) N-Succinyl-LL-2,6-diaminoheptanedioate => LL-2,6-Diaminoheptanedioate. N-Succinyl-LL-2,6-diaminoheptanedioate + H2O <=> Succinate + LL-2,6-Diaminoheptanedioate (R02734, EC 3.5.1.18). Catalysed by succinyl-diaminopimelate desuccinylase: dapE (GJ672_04895).
8) LL-2,6-Diaminoheptanedioate <=> meso-2,6-Diaminoheptanedioate (R02735, EC 5.1.1.7). Catalysed by diaminopimelate epimerase: dapF (GJ672_00125).
9) meso-2,6-Diaminoheptanedioate => L-Lysine. meso-2,6-Diaminoheptanedioate <=> L-Lysine + CO2 (R00451, EC 4.1.1.20). Catalysed by diaminopimelate decarboxylase: lysA (GJ672_00130).

Further reactions
* meso-2,6-Diaminoheptanedioate => UDP-N-acetylmuramoyl-L-alanyl-gamma-D-glutamyl-meso-2,6-diaminopimelate. ATP + UDP-N-acetylmuramoyl-L-alanyl-D-glutamate + meso-2,6-Diaminoheptanedioate <=> ADP + Orthophosphate + UDP-N-acetylmuramoyl-L-alanyl-gamma-D-glutamyl-meso-2,6-diaminopimelate (R02788, EC 6.3.2.13). Catalysed by UDP-N-acetylmuramoyl-L-alanyl-D-glutamate--2,6-diaminopimelate ligase: GJ672_07715.
* UDP-N-acetylmuramoyl-L-alanyl-gamma-D-glutamyl-meso-2,6-diaminopimelate => UDP-N-acetylmuramoyl-L-alanyl-D-glutamyl-6-carboxy-L-lysyl-D-alanyl-D-alanine. ATP + UDP-N-acetylmuramoyl-L-alanyl-gamma-D-glutamyl-meso-2,6-diaminopimelate + D-Alanyl-D-alanine <=> ADP + Orthophosphate + UDP-N-acetylmuramoyl-L-alanyl-D-glutamyl-6-carboxy-L-lysyl-D-alanyl-D-alanine (R04617, EC 6.3.2.10). Catalysed by UDP-N-acetylmuramoyl-tripeptide--D-alanyl-D-alanine ligase: murF (GJ672_07710).
* L-Homoserine <=> L-Aspartate 4-semialdehyde. L-Homoserine + NAD+ <=> L-Aspartate 4-semialdehyde + NADH + H+ (R01773, EC 1.1.1.3). Catalysed by homoserine dehydrogenase: GJ672_04695.
* L-Homoserine <=> L-Aspartate 4-semialdehyde. L-Homoserine + NADP+ <=> L-Aspartate 4-semialdehyde + NADPH + H+ (R01775, EC 1.1.1.3). Catalysed by homoserine dehydrogenase: GJ672_04695.

Modules complete in this genome
* Lysine biosynthesis, succinyl-DAP pathway, aspartate => lysine (M00016)
